MCM3AP: predicted functional interactions
Reactome functional interaction network. Organism: Homo sapiens.

MCM3AP has a predicted functional interaction (classifier score) with CETN3 (0.89), DDX39A (0.89), ENY2 (0.92), IPO11 (0.93), NUP155 (0.90), NUP35 (0.89), NXF1 (0.89), PCID2 (0.95), SEC22B (0.89), SEM1 (0.92).